EMBL GEMs Peptoniphilus rhinitidis 1 13: Reactions with no subsystem
Organism: Peptoniphilus rhinitidis 1 13
12 reactions and 7 genes.

1. 3 hydroxyacyl CoA dehydratase  3 hydroxydodecanoyl CoA (ECOAH5_2)
   (S)-3-Hydroxydodecanoyl-CoA <-> H2O + Trans Dodec 2 enoyl CoA  (cytosol)
   Genes: WP_010242942.1

2. Glutaredoxin reductase (GRXR), EC 1.8.4.2
   Glutaredoxin (oxidized) + 2 Reduced glutathione -> Glutaredoxin (reduced) + Oxidized glutathione  (cytosol)
   Genes: WP_010246102.1

3. 3 hydroxyacyl CoA dehydrogenase  acetoacetyl CoA (HACD1_2)
   Acetoacetyl-CoA + H+ + NADH <-> NAD+ + S 3 Hydroxybutyryl CoA  (cytosol)
   Genes: WP_010248130.1

4. 3 hydroxyacyl CoA dehydratase  3 hydroxybutanoyl CoA (ECOAH1_2)
   S 3 Hydroxybutyryl CoA <-> Crotonoyl-CoA + H2O  (cytosol)
   Genes: WP_010242942.1

5. IMP cyclohydrolase (ICH), EC 3.5.4.10
   5-Formamido-1-(5-phospho-D-ribosyl)imidazole-4-carboxamide -> H2O + IMP  (cytosol)
   Genes: WP_010242107.1

6. Methylmalonate semialdehyde dehydrogenase (MMSAD1_1)
   CoA + NAD+ + 2R 2 Methyl 3 oxopropanoate -> CO2 + NADH + Propanoyl-CoA  (cytosol)

7. Phosphoglycerate kinase (PGK_1)
   3-Phospho-D-glyceroyl phosphate + ADP <-> 3-Phospho-D-glycerate + ATP  (cytosol)
   Genes: WP_010244989.1

8. Succinyldiaminopimelate transaminase (SDPTAi), EC 2.6.1.17
   L-Glutamate + N-Succinyl-2-L-amino-6-oxoheptanedioate -> 2-Oxoglutarate + N-Succinyl-LL-2,6-diaminoheptanedioate  (cytosol)

9. Biomass reaction (Growth)
   0.000215957 10-Formyltetrahydrofolate + 0.497466 L-Alanine + 0.000215957 S-Adenosyl-L-methionine + 0.286451 L-Arginine + 0.233442 L-Asparagine + 0.233442 L-Aspartate + 52.4155 ATP + 0.00504062 Calcium + 0.00504062 Chloride + 0.000557809 CoA + 9.68419e-05 Co2+ + 0.129292 CTP + 0.000686609 Cu2+ + 0.0886878 L-Cysteine + 0.0253397 DATP + 0.0261638 DCTP + 0.0261638 DGTP + 0.0253397 DTTP + 0.000215957 FAD + 0.00650293 Fe2+ + 0.00756142 Fe3+ + 0.254849 L-Glutamine + 0.254849 L-Glutamate + 0.59329 Glycine + 0.208303 GTP + 47.0666 H2O + 0.0917461 L-Histidine + 0.281354 L-Isoleucine + 0.189029 Potassium + 0.436303 L-Leucine + 0.332324 L-Lysine + 0.148832 L-Methionine + 0.00840103 Magnesium + 0.000215957 5,10-Methylenetetrahydrofolate + 0.000669178 Mn2+ + 9.68419e-05 Menaquinol 8 + 0.00177318 NAD+ + 0.000432883 NADP+ + 0.179414 L-Phenylalanine + 0.214074 L-Proline + 0.000215957 Pyridoxal 5'-phosphate + 0.000215957 Riboflavin + 0.208977 L-Serine + 0.004201 Sulfate + 0.000215957 5,6,7,8-Tetrahydrofolate + 0.000215957 Thiamine diphosphate + 0.245675 L-Threonine + 0.0550478 L-Tryptophan + 0.133541 L-Tyrosine + 0.0968419 Undecaprenyl-diphospho-N-acetylmuramoyl-(N-acetylglucosamine)-L-ala-D-glu-meso-2,6-diaminopimeloyl-D-ala-D-ala + 0.139553 UTP + 0.409798 L-Valine + 0.000330231 Zinc -> 52.2462 ADP + 52.2462 H+ + 52.242 Phosphate + 0.749462 Diphosphate  (cytosol)

10. Ferredoxin : nadp reductase (FRNDPR2r_1)
   H+ + NADH + 2 NADP+ + Ferredoxin (reduced form 4:2) -> NAD+ + 2 NADPH + Ferredoxin (oxidized form 4:2)  (cytosol)
   Genes: WP_010242936.1

11. Pyruvate synthase (POR_2)
   CoA + Pyruvate + Ferredoxin (oxidized form 4:2) <-> Acetyl-CoA + CO2 + H+ + Ferredoxin (reduced form 4:2)  (cytosol)
   Genes: WP_010242271.1

12. Hydroxymethylglutaryl CoA synthase (ir) (HMGCOASi), EC 2.3.3.10
   Acetoacetyl-CoA + Acetyl-CoA + H2O -> CoA + H+ + Hydroxymethylglutaryl CoA  (cytosol)